MapMan bin: Cell cycle organisation > DNA replication > preinitiation > MCM replicative DNA helicase complex > component MCM7
Species: Erigeron canadensis
Database: MapMan bin assignment (PLAZA 5.0)
Identifier: 13.2.1.2.6
Parent bin: Cell cycle organisation > DNA replication > preinitiation > MCM replicative DNA helicase complex

Genes assigned to this bin (1):
- ECA236G0422
